# Cacng2
Organism: Mus musculus (translated from human by orthology)
Evidence: text mining, prediction, high-throughput screens or automatic expansion of pathway diagrams; not curated as such by hand
Identifier: O88602
Protein name: Voltage-dependent calcium channel gamma-2 subunit

Text-mined or predicted regulation:
1. Cdk1 (Cyclin-dependent kinase 1) acts on Cacng2 [NetworKIN; PMID 17570479]
2. Gsk3b (Glycogen synthase kinase-3 beta) acts on Cacng2 [NetworKIN; PMID 17570479]
3. Map3k8 (Mitogen-activated protein kinase kinase kinase 8) acts on Cacng2 [Sparser; PMID 19968761]
4. Mapk9 (Mitogen-activated protein kinase 9) acts on Cacng2 [NetworKIN; PMID 17570479]
5. Transcription factors without a cited paper, each regulates transcription of Cacng2: Ctcf, E2f1, Egr1, Fos, Foxa1, Gata3, Stat1, Tfap2c, Znf263 [PAZAR, DoRothEA confidence D]
6. Phosphorylation at Ser253 by Cdk1 [KEA; PMID 17570479]; Gsk3b [KEA; PMID 17570479]; Mapk9 [KEA; PMID 17570479]
7. Phosphorylation at Thr321 by Mapk1 [Sparser; PMID 19968761]; Map3k8 [Sparser; PMID 19968761]